MapMan bin: RNA biosynthesis > organelle machinery
Species: Trochodendron aralioides
Database: MapMan bin assignment (PLAZA 5.0)
Identifier: 15.6
Parent bin: RNA biosynthesis
Child terms with annotated genes: RNA biosynthesis > organelle machinery > RNA polymerase activities (33); RNA biosynthesis > organelle machinery > transcriptional regulation (56)

RNA biosynthesis > organelle machinery > RNA polymerase activities (33):
- TAR203G0002
- TAR365G0194
- TAR365G0274
- TAR371G1256
- TAR374G0294
- TAR375G0921
- TAR375G1036
- TAR622G0148
- TAR622G0668
- TAR622G0672
- TAR622G1136
- TAR622G1334
- TAR623G0559
- TAR624G0083
- TAR625G0076
- TAR625G0520
- TAR625G1181
- TAR626G0855
- TAR628G0457
- TAR629G1375
- TAR629G1413
- TAR629G2251
- TAR629G2424
- TAR629G3415
- TAR633G0637
- TAR633G2798
- TAR636G0982
- TAR636G1997
- TAR636G2563
- TAR636G2806
- TAR636G3279
- TAR636G3321
- TAR677G0003

RNA biosynthesis > organelle machinery > transcriptional regulation (56):
- TAR362G0910
- TAR629G2603
- TAR375G0320
- TAR629G0751
- TAR381G0995
- TAR371G0335
- TAR625G1465
- TAR636G0906
- TAR376G0325
- TAR636G0795
- TAR374G1373
- TAR381G1589
- TAR626G0510
- TAR623G1629
- TAR365G0295
- TAR629G0464
- TAR627G1199
- TAR622G0256
- TAR623G0345
- TAR555G0003
- TAR376G0579
- TAR636G0072
- TAR629G2046
- TAR374G0650
- TAR362G0342
- TAR628G1411
- TAR636G2221
- TAR628G0006
- TAR628G1365
- TAR374G0350
- TAR623G1455
- TAR375G1036
- TAR628G1579
- TAR629G1183
- TAR636G2118
- TAR636G2066
- TAR627G0134
- TAR636G3360
- TAR626G0559
- TAR636G0827
- TAR636G2083
- TAR623G0298
- TAR371G0251
- TAR636G3016
- TAR376G0603
- TAR381G1196
- TAR376G0332
- TAR636G3652
- TAR636G1999
- TAR636G2309
- TAR636G1373
- TAR369G0564
- TAR375G1058
- TAR629G1089
- TAR627G0390
- TAR624G0684
